EMBL GEMs Pseudomonas benzenivorans DSM 8628: Transport, extracellular
Organism: Pseudomonas benzenivorans DSM 8628
34 reactions and 33 genes.
The model file names no subsystems; reactions are grouped by the subsystem or pathway that their identifiers have in BiGG, VMH, KEGG or MetaCyc, so a group may be only a fragment of its pathway.

reaction | equation | compartment | EC | gene rule | PMID
Acetaldehyde reversible transport | Acetaldehyde [extracellular space] <=> Acetaldehyde [cytosol] | several | - | none (spontaneous) | -
Adenine transport in via proton symport | Adenine [extracellular space] + H+ [extracellular space] => Adenine [cytosol] + H+ [cytosol] | several | - | WP_090447745.1 | -
L alanine reversible transport via proton symport | L-Alanine [extracellular space] + H+ [extracellular space] <=> L-Alanine [cytosol] + H+ [cytosol] | several | - | WP_090446305.1 or WP_090448363.1 | -
Alanine-Sodium symporter | L-Alanine [extracellular space] + Sodium [extracellular space] => L-Alanine [cytosol] + Sodium [cytosol] | several | - | WP_090448363.1 | -
Benzoate transport (diffusion) | Benzoate [extracellular space] <=> Benzoate [cytosol] | several | - | none (spontaneous) | -
Lysine/Cadaverine antiporter | 1,5-Diaminopentane [cytosol] + H+ [extracellular space] + L-Lysine [extracellular space] => H+ [cytosol] + L-Lysine [cytosol] + 1,5-Diaminopentane [extracellular space] | several | - | - | -
CO2 transporter via diffusion | CO2 [extracellular space] <=> CO2 [cytosol] | several | - | none (spontaneous) | -
D lactate transport via proton symport | H+ [extracellular space] + D-Lactate [extracellular space] <=> H+ [cytosol] + D-Lactate [cytosol] | several | - | WP_090445675.1 | -
Glycine reversible transport via proton symport | Glycine [extracellular space] + H+ [extracellular space] <=> Glycine [cytosol] + H+ [cytosol] | several | - | WP_090448363.1 | -
Guanine reversible transport via proton symport | Guanine [extracellular space] + H+ [extracellular space] => Guanine [cytosol] + H+ [cytosol] | several | - | WP_090447745.1 | -
H2O transport via diffusion | H2O [extracellular space] <=> H2O [cytosol] | several | - | none (spontaneous) | -
H2St | Hydrogen sulfide [extracellular space] <=> Hydrogen sulfide [cytosol] | several | - | none (spontaneous) | -
Potassium reversible transport  via proton symport | H+ [extracellular space] + Potassium [extracellular space] => H+ [cytosol] + Potassium [cytosol] | several | - | WP_038409898.1 or WP_090439963.1 or WP_090444777.1 or WP_090447256.1 | -
Lactose transport via proton symport | H+ [extracellular space] + Lactose [extracellular space] <=> H+ [cytosol] + Lactose [cytosol] | several | - | - | -
Maltopentaose transport via ABC system | ATP [cytosol] + H2O [cytosol] + Maltopentaose [extracellular space] => ADP [cytosol] + H+ [cytosol] + Maltopentaose [cytosol] + Phosphate [cytosol] | several | - | WP_090447139.1 and WP_090447142.1 and WP_090447143.1 and WP_090447144.1 and WP_090447150.1 | -
Maltotetraose transport via ABC system | ATP [cytosol] + H2O [cytosol] + Maltotetraose [extracellular space] => ADP [cytosol] + H+ [cytosol] + Maltotetraose [cytosol] + Phosphate [cytosol] | several | 3.6.3 | WP_090447139.1 and WP_090447142.1 and WP_090447143.1 and WP_090447144.1 and WP_090447150.1 | -
Sodium proton antiporter  HNA is 11 | Sodium [cytosol] + H+ [extracellular space] => H+ [cytosol] + Sodium [extracellular space] | several | - | WP_090448120.1 or WP_090448121.1 or WP_090448122.1 or WP_090448123.1 or WP_090448124.1 or WP_090448125.1 | -
Sodium proton antiporter (H:NA is 1.5) | 2 Sodium [cytosol] + 3 H+ [extracellular space] => 3 H+ [cytosol] + 2 Sodium [extracellular space] | several | - | WP_090438788.1 | -
Ammonia reversible transport | Ammonium [extracellular space] <=> Ammonium [cytosol] | several | - | WP_090447387.1 (can also be spontaneous) | -
NO transport (diffusion) | Nitric oxide [extracellular space] <=> Nitric oxide [cytosol] | several | - | - | -
O2 transport  diffusion | O2 [extracellular space] <=> O2 [cytosol] | several | - | none (spontaneous) | -
Phosphate reversible transport via symport | H+ [extracellular space] + Phosphate [extracellular space] <=> H+ [cytosol] + Phosphate [cytosol] | several | - | WP_090443867.1 | -
L proline reversible transport via proton symport | H+ [extracellular space] + L-Proline [extracellular space] <=> H+ [cytosol] + L-Proline [cytosol] | several | - | WP_090448243.1 or WP_090448576.1 | -
Na+/Proline-L symporter | Sodium [extracellular space] + L-Proline [extracellular space] => Sodium [cytosol] + L-Proline [cytosol] | several | - | WP_090447949.1 or WP_090448243.1 | -
Putrescine/ornithine antiporter | Ornithine [cytosol] + Putrescine [extracellular space] <=> Putrescine [cytosol] + Ornithine [extracellular space] | several | - | WP_090442709.1 or WP_090444211.1 | -
Putrescine transport in via proton symport, reversible | H+ [extracellular space] + Putrescine [extracellular space] => H+ [cytosol] + Putrescine [cytosol] | several | - | WP_090444211.1 | -
L-serine via sodium symport | Sodium [extracellular space] + L-Serine [extracellular space] => Sodium [cytosol] + L-Serine [cytosol] | several | - | WP_090447433.1 | -
SO4t4 2 | 2 Sodium [extracellular space] + Sulfate [extracellular space] => 2 Sodium [cytosol] + Sulfate [cytosol] | several | - | WP_090440723.1 | -
Spermidine transport out via proton antiport | Spermidine [cytosol] + H+ [extracellular space] => H+ [cytosol] + Spermidine [extracellular space] | several | - | WP_090445015.1 | -
Succinate transport via proton symport | H+ [extracellular space] + Succinate [extracellular space] <=> H+ [cytosol] + Succinate [cytosol] | several | - | WP_090447263.1 | -
L-threonine  via sodium symport | Sodium [extracellular space] + L-Threonine [extracellular space] => Sodium [cytosol] + L-Threonine [cytosol] | several | - | WP_090447433.1 | -
Uracil transport via facilated diffusion | Uracil [extracellular space] <=> Uracil [cytosol] | several | - | WP_090439761.1 | -
Urea transport via facilitate diffusion | Urea [extracellular space] <=> Urea [cytosol] | several | - | WP_090447759.1 | -
Xanthosine transport in via proton symport | H+ [extracellular space] + Xanthosine [extracellular space] <=> H+ [cytosol] + Xanthosine [cytosol] | several | - | - | -